Organism: Desemzia incerta. Proteins placed by automatic annotation (unreviewed entries).

Member: coproporphyrinogen III oxidase (coproporphyrin-forming) (EC 1.3.3.15). Genes: SAMN04488506_0660 (A0A1I5VYA7)
  coproporphyrinogen III + 3 O2 = coproporphyrin III + 3 H2O2 [RHEA:43436]

Pathway: protoheme biosynthesis (porphyrin-containing compound metabolism) in Desemzia incerta.
